Propanoate metabolism in Enterobacter quasihormaechei
Subsystem of 2529382.3 (emmamglass/ProbioticsAndWomensHealth), a genome-scale metabolic model of Enterobacter quasihormaechei. It holds 9 reactions and 13 genes.
The model file names no subsystems; reactions are grouped by the subsystem or pathway that their identifiers have in BiGG, VMH, KEGG or MetaCyc, so a group may be only a fragment of its pathway.
Identifiers like ecly:LI62_08235 are KEGG genes, often of other species, which seem to stand in for this genome's matching genes.

- CoA + 2-Oxobutyrate <=> Formate + Propionyl-CoA in the cytosol. 2-Oxobutanoate formate lyase (EC 2.3.1.-, 2.3.1.54), encoded by ecly:LI62_08235 or ebg:FAI37_22530 or psts:E05_10490 or eclz:LI64_18800.
- Propionate + ATP + CoA <=> ADP + Phosphate + Propionyl-CoA in the cytosol. Propanoate:CoA ligase (ADP-forming) (EC 6.2.1.13), encoded by tag:Tagg_0726.
- CoA + Propionyladenylate <=> AMP + H+ + Propionyl-CoA in the cytosol. Propionyladenylate:Coa Propionyltransferase (EC 6.2.1.1, 6.2.1.17), encoded by ecli:ECNIH5_01845 or lok:Loa_02491.
- Phosphate + Propionyl-CoA <=> CoA + Propionyl phosphate in the cytosol. PTAALT-RXN (EC 2.3.1.-, 2.3.1.222, 2.3.1.8), encoded by eclx:LI66_15400.
- ATP + Propionate <=> Propionyl phosphate + ADP in the cytosol. ATP:propanoate phosphotransferase (EC 2.7.2.1, 2.7.2.15), encoded by ebg:FAI37_13580 or ebg:FAI37_09660.
- cis-2-Methylaconitate + H2O <=> Methylisocitrate in the cytosol. 2-Methylisocitrate Dehydratase (EC 4.2.1.99), encoded by ebg:FAI37_02825.
- ATP + Propionate => Propionyladenylate + PPi in the cytosol. ATP:propanoate adenyltransferase (EC 6.2.1.1, 6.2.1.17), encoded by ecli:ECNIH5_01845 or lok:Loa_02491.
- Glycerone-phosphate => Phosphate + 2-Oxopropanal in the cytosol. Glycerone-Phosphate Phosphate-Lyase (Methylglyoxal-Forming) (EC 4.2.3.3), encoded by eclz:LI64_08050.
- NADPH + H+ + 2-Oxopropanal <=> Acetol + NADP in the cytosol. R02528 (EC 1.1.1.-), encoded by ecli:ECNIH5_18250.